Arginine and proline metabolism in Nocardia rhamnosiphila NBRC 108938 NRRL B 24637
Subsystem of EMBL GEMs Nocardia rhamnosiphila NBRC 108938 NRRL B 24637, a genome-scale metabolic model of Nocardia rhamnosiphila NBRC 108938 NRRL B 24637. It holds 38 reactions and 41 genes.
The model file names no subsystems; reactions are grouped by the subsystem or pathway that their identifiers have in BiGG, VMH, KEGG or MetaCyc, so a group may be only a fragment of its pathway.

1. Acetylornithine deacetylase, EC 3.5.1.16
   N2-Acetyl-L-ornithine + H2O => Acetate + Ornithine  (cytosol)
   Genes: NRH01S_RS02975 [WP_030520007_1]

2. Ornithine carbamoyltransferase, EC 2.1.3.3
   Carbamoyl phosphate + Ornithine <=> L-Citrulline + H+ + Phosphate  (cytosol)
   Genes: argF [WP_030523672_1]

3. Argininosuccinate synthase, EC 6.3.4.5
   L-Aspartate + ATP + L-Citrulline => AMP + N(omega)-(L-Arginino)succinate + H+ + Diphosphate  (cytosol)
   Genes: NRH01S_RS11925 [WP_030523669_1]

4. Argininosuccinate lyase, EC 4.3.2.1
   N(omega)-(L-Arginino)succinate <=> L-Arginine + Fumarate  (cytosol)
   Genes: WP_030523668.1

5. Arginine decarboxylase, EC 4.1.1.19
   L-Arginine + H+ => Agmatine + CO2  (cytosol)
   Genes: NRH01S_RS07130 [WP_030519190_1]

6. L Arginine pyruvate transaminase, EC 2.6.1.84
   L-Arginine + Pyruvate <=> L-Alanine + 2-Oxoarginine  (cytosol)
   Genes: NRH01S_RS29650 [WP_030522509_1]

7. Oxoarginine decarboxylase, EC 4.1.1.75
   H+ + 2-Oxoarginine => CO2 + 4-Guanidinobutanal  (cytosol)
   Genes: NRH01S_RS28165 [WP_030520748_1]

8. 4 Guanidinobutanoate, EC 1.2.1.54
   H2O + NAD+ + 4-Guanidinobutanal => 2 H+ + NADH + 4 Guanidinobutanoate  (cytosol)
   Genes: NRH01S_RS28125 [WP_081876809_1]

9. 4-Guanidinobutanoate amidinohydrolase, EC 3.5.3.7
   H2O + 4 Guanidinobutanoate => 4-Aminobutanoate + Urea  (cytosol)

10. 4-aminobutyrate transaminase, EC 2.6.1.19
   4-Aminobutanoate + 2-Oxoglutarate => L-Glutamate + Succinic semialdehyde  (cytosol)
   Genes: NRH01S_RS06660 [WP_030519280_1] or NRH01S_RS09655 [WP_030521703_1] or lat [WP_030522499_1]

11. N-acetylglutamate synthase, EC 2.3.1.1
   Acetyl-CoA + L-Glutamate => N-Acetyl-L-glutamate + CoA + H+  (cytosol)
   Genes: NRH01S_RS09780 [WP_030521678_1] or argJ [WP_030523675_1]

12. Acetylglutamate kinase, EC 2.7.2.8
   N-Acetyl-L-glutamate + ATP => N-Acetyl-L-glutamyl 5-phosphate + ADP  (cytosol)
   Genes: argB [WP_030523674_1]

13. N-acetyl-g-glutamyl-phosphate reductase, EC 1.2.1.38
   N-Acetyl-L-glutamate 5-semialdehyde + NADP+ + Phosphate <=> N-Acetyl-L-glutamyl 5-phosphate + H+ + NADPH  (cytosol)
   Genes: argC [WP_030523676_1]

14. Acetylornithine transaminase, EC 2.6.1.11
   N2-Acetyl-L-ornithine + 2-Oxoglutarate <=> N-Acetyl-L-glutamate 5-semialdehyde + L-Glutamate  (cytosol)
   Genes: NRH01S_RS11945 [WP_030523673_1]

15. N-acetylornithine deacetylase
   N-Acetyl-L-glutamate 5-semialdehyde + H2O => Acetate + L-Glutamate 5-semialdehyde  (cytosol)
   Genes: NRH01S_RS02975 [WP_030520007_1]

16. L-glutamate 5-semialdehyde dehydratase (spontaneous)
   L-Glutamate 5-semialdehyde => 1-Pyrroline-5-carboxylate + H+ + H2O  (cytosol)
   Genes: none (spontaneous)

17. 1-pyrroline-5-carboxylate dehydrogenase, EC 1.5.1.12
   1-Pyrroline-5-carboxylate + 2 H2O + NAD+ => L-Glutamate + H+ + NADH  (cytosol)
   Genes: NRH01S_RS21090 [WP_030520922_1] or pruA [WP_030522082_1]

18. Glutamate 5-kinase, EC 2.7.2.11
   ATP + L-Glutamate => ADP + L-Glutamate 5-phosphate  (cytosol)
   Genes: proB [WP_030523230_1]

19. Glutamate-5-semialdehyde dehydrogenase, EC 1.2.1.41
   L-Glutamate 5-phosphate + H+ + NADPH => L-Glutamate 5-semialdehyde + NADP+ + Phosphate  (cytosol)
   Genes: NRH01S_RS32260 [WP_030523201_1]

20. Glutamate 5 semialdehyde dehydrogenase, EC 1.2.1.41
   L-Glutamate 5-phosphate + H+ + NADH => L-Glutamate 5-semialdehyde + NAD+ + Phosphate  (cytosol)
   Genes: NRH01S_RS32260 [WP_030523201_1]

21. 2-keto-4-methylthiobutyrate transamination, EC 2.6.1.5, 2.6.1.57
   L-Glutamate + 2-keto-4-methylthiobutyrate => 2-Oxoglutarate + L-Methionine  (cytosol)
   Genes: NRH01S_RS16960 [WP_030524201_1]

22. Putrescine Transaminase, EC 2.6.1.82
   2-Oxoglutarate + Putrescine => 4-Aminobutanal + L-Glutamate  (cytosol)
   Genes: NRH01S_RS09655 [WP_030521703_1]

23. Aminobutyraldehyde dehydrogenase, EC 1.2.1.3
   4-Aminobutanal + H2O + NAD+ => 4-Aminobutanoate + 2 H+ + NADH  (cytosol)
   Genes: NRH01S_RS06695 [WP_030519273_1] or NRH01S_RS02815 [WP_030520039_1]

24. Pyrroline-5-carboxylate reductase, EC 1.5.1.2
   1-Pyrroline-5-carboxylate + 2 H+ + NADPH => NADP+ + L-Proline  (cytosol)
   Genes: proC [WP_030525583_1]

25. Proline dehydrogenase, EC 1.5.99.8
   FAD + L-Proline => 1-Pyrroline-5-carboxylate + FADH2 + H+  (cytosol)
   Genes: NRH01S_RS21090 [WP_030520922_1] or NRH01S_RS23635 [WP_030522081_1]

26. Pyrroline-5-carboxylate reductase(nadh), EC 1.5.99.8
   1-Pyrroline-5-carboxylate + 2 H+ + NADH => NAD+ + L-Proline  (cytosol)
   Genes: proC [WP_030525583_1]

27. Gamma-hydroxybutyrate dehydrogenase (NADH), EC 1.1.1.61
   H+ + NADH + Succinic semialdehyde <=> Gamma-hydroxybutyrate + NAD+  (cytosol)
   Genes: NRH01S_RS06255 [WP_030519360_1] or NRH01S_RS20625 [WP_030521015_1]

28. Succinate-semialdehyde dehydrogenase (NAD), EC 1.2.1.24
   H2O + NAD+ + Succinic semialdehyde => 2 H+ + NADH + Succinate  (cytosol)
   Genes: NRH01S_RS06255 [WP_030519360_1] or NRH01S_RS21055 [WP_030520929_1] or NRH01S_RS14285 [WP_030523025_1] or NRH01S_RS17975 [WP_030523381_1] or NRH01S_RS07100 [WP_081876705_1] or (NRH01S_RS05670 [WP_030519474_1] and NRH01S_RS21055 [WP_030520929_1])

29. Succinate-semialdehyde dehydrogenase (NADP), EC 1.2.1.79
   H2O + NADP+ + Succinic semialdehyde => 2 H+ + NADPH + Succinate  (cytosol)
   Genes: NRH01S_RS05670 [WP_030519474_1] or NRH01S_RS21055 [WP_030520929_1] or NRH01S_RS20845 [WP_030520971_1] or NRH01S_RS25105 [WP_030522367_1] or NRH01S_RS14285 [WP_030523025_1] or NRH01S_RS17975 [WP_030523381_1] or NRH01S_RS07100 [WP_081876705_1] or (NRH01S_RS05670 [WP_030519474_1] and NRH01S_RS21055 [WP_030520929_1])

30. Ornithine cyclodeaminase, EC 4.3.1.12
   Ornithine => Ammonium + L-Proline  (cytosol)
   Genes: NRH01S_RS24535 [WP_030522256_1] or NRH01S_RS28715 [WP_030525125_1]

31. Ornithine Decarboxylase, EC 4.1.1.17
   H+ + Ornithine => CO2 + Putrescine  (cytosol)
   Genes: NRH01S_RS07130 [WP_030519190_1]

32. Spermidine synthase, EC 2.5.1.16
   S-Adenosylmethioninamine + Putrescine => 5-Methylthioadenosine + H+ + Spermidine  (cytosol)
   Genes: NRH01S_RS13465 [WP_081877135_1]

33. 5  methylthioadenosine phosphorylase, EC 2.4.2.28
   5-Methylthioadenosine + Phosphate => Adenine + 5-Methylthio-5-deoxy-D-ribose 1-phosphate  (cytosol)
   Genes: NRH01S_RS22925 [WP_030522606_1]

34. 5-methylthioribose-1-phosphate isomerase, EC 5.3.1.23
   5-Methylthio-5-deoxy-D-ribose 1-phosphate <=> 5-Methylthio-5-deoxy-D-ribulose 1-phosphate  (cytosol)

35. 5-Methylthio-5-deoxy-D-ribulose 1-phosphate dehydratase, EC 4.2.1.109
   5-Methylthio-5-deoxy-D-ribulose 1-phosphate => H2O + 2,3-diketo-5-methylthio-1-phosphopentane  (cytosol)

36. 2,3-diketo-5-methylthio-1-phosphopentane degradation reaction
   3 H2O + 2 NAD+ + 2,3-diketo-5-methylthio-1-phosphopentane => Formate + 4 H+ + 2 NADH + Phosphate + 2-keto-4-methylthiobutyrate  (cytosol)

37. Adenosylmethionine decarboxylase, EC 4.1.1.50
   S-Adenosyl-L-methionine + H+ => S-Adenosylmethioninamine + CO2  (cytosol)
   Genes: WP_030521638.1

38. Carbamoyl-phosphate synthase (glutamine-hydrolysing), EC 6.3.5.5
   2 ATP + L-Glutamine + H2O + Bicarbonate => 2 ADP + Carbamoyl phosphate + L-Glutamate + 2 H+ + Phosphate  (cytosol)
   Genes: carB [WP_030521479_1] or carA [WP_030521480_1]

Genes: NRH01S_RS06660, NRH01S_RS09655, lat, NRH01S_RS06695, NRH01S_RS02815, argB, NRH01S_RS09780, argJ, NRH01S_RS02975, NRH01S_RS11945, WP_030521638.1, argC, NRH01S_RS07130, WP_030523668.1, NRH01S_RS11925, NRH01S_RS29650, carB, carA, NRH01S_RS32260, NRH01S_RS28125, NRH01S_RS06255, NRH01S_RS20625, proB, NRH01S_RS22925, NRH01S_RS28165, argF, NRH01S_RS24535, NRH01S_RS28715, NRH01S_RS21090, pruA, proC, NRH01S_RS23635, NRH01S_RS13465, NRH01S_RS21055, NRH01S_RS14285, NRH01S_RS17975, NRH01S_RS07100, NRH01S_RS05670, NRH01S_RS20845, NRH01S_RS25105, NRH01S_RS16960